# Growth hormone synthesis, secretion and action - Desmodus rotundus (common vampire bat)
KEGG pathway dro04935
Organism: Desmodus rotundus (common vampire bat) (Eukaryotes > Animals > Mammals > Chiroptera)
Derived from the reference map by orthology, which does not show that the pathway is active here.
Class: Organismal Systems > Endocrine system

## Interactions and regulation (reference wiring, genes placed by orthology)
- GHRH activates GHRHR.
- GHRHR activates GNAS/112303827 [GNAS].
- GNAS/112303827 [GNAS] activates ADCY1 group (ADCY1, ADCY2, ADCY3, ADCY4, ADCY5, ADCY6, ADCY7, ADCY8, ADCY9, ADCY10).
- ADCY1 group activates 3',5'-Cyclic AMP.
- 3',5'-Cyclic AMP activates PRKACA/PRKACB.
- PRKACA/PRKACB activates CREB1 group (CREB1, ATF2, ATF4, CREB3L2, CREB3L1, CREB3, CREB3L3, CREB3L4, CREB5, ATF6B) by phosphorylation.
- PRKACA/PRKACB indirectly activates CACNA1S group (CACNA1S, CACNA1C, CACNA1D, CACNA1F).
- CREB1 group induces expression of POU1F1 and FOS.
- FOS induces expression of 112316514 [GH].
- POU1F1 induces expression of 112316514 [GH].
- SST activates SSTR1 group (SSTR1, SSTR2, SSTR3, SSTR5).
- SSTR1 group activates GNAI1/GNAI2/GNAI3.
- GNAI1/GNAI2/GNAI3 inhibits ADCY1 group.
- GHRL activates GHSR.
- GHSR activates GNA11/112300359 [GNAQ].
- GHSR binds MRAP2.
- GNA11/112300359 [GNAQ] activates PLCB4 group (PLCB4, PLCB1, PLCB2, PLCB3).
- PLCB4 group activates Diacylglycerol and D-myo-Inositol 1,4,5-trisphosphate.
- Diacylglycerol activates PRKCA/PRKCB/PRKCG.
- D-myo-Inositol 1,4,5-trisphosphate activates ITPR1/ITPR2/ITPR3.
- Calcium cation activates PRKCA/PRKCB/PRKCG.
- PRKCA/PRKCB/PRKCG activates CACNA1S group.
- 112316514 [GH] activates GHR.
- GHR activates JAK2.
- JAK2 activates PLCG1/PLCG2, SHC1 group (SHC1, SHC2, SHC3, SHC4), STAT1 group (STAT1, STAT3, STAT5B, 112298561 [STAT5A]) and IRS1/IRS2/IRS4.
- PLCG1/PLCG2 activates Diacylglycerol and D-myo-Inositol 1,4,5-trisphosphate.
- SHC1 group activates GRB2.
- GRB2 activates SOS1/SOS2.
- SOS1/SOS2 activates HRAS group (HRAS, KRAS, NRAS, 112304041 [KRAS]).
- HRAS group activates RAF1.
- RAF1 activates MAP2K1/MAP2K2 by phosphorylation.
- MAP2K1/MAP2K2 activates MAPK1/MAPK3 by phosphorylation.
- MAPK1/MAPK3 induces expression of IGF1, JUNB, SOCS1/SOCS3, IGFALS and FOS.
- IRS1/IRS2/IRS4 activates PIK3R2 group (PIK3R2, PIK3R3, PIK3R1, PIK3CD, PIK3CA, PIK3CB).
- PIK3R2 group activates AKT1/AKT3/AKT2.
- AKT1/AKT3/AKT2 inhibits GSK3B.
- AKT1/AKT3/AKT2 indirectly activates MTOR.
- MTOR induces expression of IGF1, JUNB, SOCS1/SOCS3, IGFALS and FOS.
- GSK3B represses expression of IGF1, JUNB, SOCS1/SOCS3, IGFALS and FOS.
- STAT1 group induces expression of IGF1, JUNB, SOCS1/SOCS3, IGFALS and FOS.
- BCAR1 activates MAP3K1.
- MAP3K1 activates MAP2K3/MAP2K4/MAP2K6 by phosphorylation.
- MAP2K3/MAP2K4/MAP2K6 activates MAPK9/MAPK8/MAPK10 and MAPK14 group (MAPK14, MAPK13, MAPK12, MAPK11) by phosphorylation.
- CRKL/CRK activates MAP3K1.

## Genes
- PIK3CD (112299448): phosphatidylinositol 4,5-bisphosphate 3-kinase catalytic subunit delta isoform [K00922; EC 2.7.1.153]
- PIK3CA (112307667): phosphatidylinositol 4,5-bisphosphate 3-kinase catalytic subunit alpha isoform [K00922; EC 2.7.1.153]
- PIK3CB (112310002): phosphatidylinositol 4,5-bisphosphate 3-kinase catalytic subunit beta isoform isoform X1 [K00922; EC 2.7.1.153]
- PLCG1 (112303845): 1-phosphatidylinositol 4,5-bisphosphate phosphodiesterase gamma-1 isoform X1 [K01116; EC 3.1.4.11]
- PIK3R2 (112305224): phosphatidylinositol 3-kinase regulatory subunit beta [K02649]
- PIK3R3 (112314466): phosphoinositide-3-kinase regulatory subunit alpha/beta/delta [K02649]
- PIK3R1 (112321016): phosphatidylinositol 3-kinase regulatory subunit alpha isoform X1 [K02649]
- PRKCA (112316515): protein kinase C alpha type [K02677; EC 2.7.11.13]
- HRAS (112317099): GTPase HRas isoform X1 [K02833]
- GSK3B (112320540): glycogen synthase kinase-3 beta isoform X1 [K03083; EC 2.7.11.26]
- SOS1 (112297971): son of sevenless homolog 1 isoform X1 [K03099]
- SOS2 (112310995): son of sevenless homolog 2 [K03099]
- SSTR1 (112296598): somatostatin receptor type 1 [K04217]
- SSTR2 (112316572): somatostatin receptor type 2 [K04218]
- SSTR3 (112322022): somatostatin receptor type 3 [K04219]
- SSTR5 (112298505): somatostatin receptor type 5 [K04221]
- GHSR (112309270): growth hormone secretagogue receptor type 1 [K04284]
- PRKACA (112301523): cAMP-dependent protein kinase catalytic subunit alpha [K04345; EC 2.7.11.11]
- PRKACB (112309395): cAMP-dependent protein kinase catalytic subunit beta [K04345; EC 2.7.11.11]
- GRB2 (112298645): growth factor receptor-bound protein 2 [K04364]
- RAF1 (112301126): RAF proto-oncogene serine/threonine-protein kinase isoform X1 [K04366; EC 2.7.11.1]
- MAP2K1 (112311345): dual specificity mitogen-activated protein kinase kinase 1 [K04368; EC 2.7.12.2]
- MAP2K2 (112312483): dual specificity mitogen-activated protein kinase kinase 2 [K04369; EC 2.7.12.2]
- MAPK1 (112301746): mitogen-activated protein kinase 1 [K04371; EC 2.7.11.24]
- MAPK3 (112304801): mitogen-activated protein kinase 3 [K04371; EC 2.7.11.24]
- ATF4 (112321682): cyclic AMP-dependent transcription factor ATF-4 [K04374]
- FOS (112311412): proto-oncogene c-Fos [K04379]
- MAP3K1 (112315269): mitogen-activated protein kinase kinase kinase 1 [K04416; EC 2.7.11.25]
- MAP2K4 (112308830): dual specificity mitogen-activated protein kinase kinase 4 [K04430; EC 2.7.12.2]
- MAP2K3 (112308621): dual specificity mitogen-activated protein kinase kinase 3 [K04432; EC 2.7.12.2]
- MAP2K6 (112316519): dual specificity mitogen-activated protein kinase kinase 6 [K04433; EC 2.7.12.2]
- CRKL (112301790): crk-like protein [K04438]
- CRK (112308445): adapter molecule crk isoform X1 [K04438]
- MAPK9 (112296379): mitogen-activated protein kinase 9 isoform X1 [K04440; EC 2.7.11.24]
- MAPK8 (112305558): mitogen-activated protein kinase 8 isoform X1 [K04440; EC 2.7.11.24]
- MAPK10 (112317841): mitogen-activated protein kinase 10 isoform X1 [K04440; EC 2.7.11.24]
- MAPK14 (112302047): mitogen-activated protein kinase 14 isoform X1 [K04441; EC 2.7.11.24]
- MAPK13 (112302140): mitogen-activated protein kinase 13 [K04441; EC 2.7.11.24]
- MAPK12 (112321896): mitogen-activated protein kinase 12 [K04441; EC 2.7.11.24]
- MAPK11 (112322057): mitogen-activated protein kinase 11-like [K04441; EC 2.7.11.24]
- JAK2 (112299737): tyrosine-protein kinase JAK2 [K04447; EC 2.7.10.2]
- ATF2 (112305718): cyclic AMP-dependent transcription factor ATF-2 isoform X1 [K04450]
- AKT1 (112311458): RAC-alpha serine/threonine-protein kinase isoform X1 [K04456; EC 2.7.11.1]
- AKT3 (112318919): RAC-gamma serine/threonine-protein kinase [K04456; EC 2.7.11.1]
- AKT2 (112320130): RAC-beta serine/threonine-protein kinase [K04456; EC 2.7.11.1]
- CREBBP (112298356): CREB-binding protein isoform X1 [K04498; EC 2.3.1.48]
- EP300 (112321623): histone acetyltransferase p300 isoform X1 [K04498; EC 2.3.1.48]
- GHRHR (112307003): growth hormone-releasing hormone receptor [K04584]
- GNAI1 (112303430): guanine nucleotide-binding protein G(i) subunit alpha-1 [K04630]
- GNAI2 (112309828): guanine nucleotide-binding protein G(i) subunit alpha-2 [K04630]
- GNAI3 (112313520): guanine nucleotide-binding protein G(k) subunit alpha [K04630]
- GNAS (112303826): guanine nucleotide-binding protein G(s) subunit alpha isoforms XLas isoform X1 [K04632]
- 112303827: neuroendocrine secretory protein 55-like [K04632]
- 112300359: guanine nucleotide-binding protein G(q) subunit alpha [K04634]
- GNA11 (112312418): guanine nucleotide-binding protein subunit alpha-11 [K04635]
- STAT3 (112298562): signal transducer and activator of transcription 3 isoform X1 [K04692]
- SOCS1 (112314971): suppressor of cytokine signaling 1 [K04694]
- SOCS3 (112298802): suppressor of cytokine signaling 3 [K04696]
- CACNA1C (112309331): voltage-dependent L-type calcium channel subunit alpha-1C isoform X1 [K04850]
- CACNA1D (112301160): voltage-dependent L-type calcium channel subunit alpha-1D isoform X1 [K04851]
- CACNA1F (112322357): voltage-dependent L-type calcium channel subunit alpha-1F [K04853]
- CACNA1S (112318756): voltage-dependent L-type calcium channel subunit alpha-1S [K04857]
- ITPR1 (112309625): inositol 1,4,5-trisphosphate receptor type 1 [K04958]
- ITPR2 (112318382): LOW QUALITY PROTEIN: inositol 1,4,5-trisphosphate receptor type 2 [K04959]
- ITPR3 (112302101): inositol 1,4,5-trisphosphate receptor type 3 [K04960]
- GHR (112321076): growth hormone receptor [K05080]
- SST (112305250): somatostatin [K05237]
- GHRL (112301280): appetite-regulating hormone [K05254]
- GHRH (112304238): somatoliberin [K05260]
- 112316514: growth hormone [K05438]
- IGF1 (112321846): insulin-like growth factor I isoform X1 [K05459]
- BCAR1 (112300743): breast cancer anti-estrogen resistance 1 [K05726]
- PLCB4 (112304122): 1-phosphatidylinositol 4,5-bisphosphate phosphodiesterase beta-4 isoform X1 [K05858; EC 3.1.4.11]
- PLCB1 (112304255): 1-phosphatidylinositol 4,5-bisphosphate phosphodiesterase beta-1 isoform X1 [K05858; EC 3.1.4.11]
- PLCB2 (112311437): 1-phosphatidylinositol 4,5-bisphosphate phosphodiesterase beta-2 isoform X1 [K05858; EC 3.1.4.11]
- PLCB3 (112317151): 1-phosphatidylinositol 4,5-bisphosphate phosphodiesterase beta-3 [K05858; EC 3.1.4.11]
- PLCG2 (112300725): 1-phosphatidylinositol 4,5-bisphosphate phosphodiesterase gamma-2 [K05859; EC 3.1.4.11]
- CREB1 (112307981): cyclic AMP-responsive element-binding protein 1 isoform X1 [K05870]
- SHC1 (112316734): LOW QUALITY PROTEIN: SHC-transforming protein 1 [K06279]
- IRS2 (112321408): insulin receptor substrate 2 [K07187]
- MTOR (112299108): serine/threonine-protein kinase mTOR isoform X1 [K07203; EC 2.7.11.1]
- 112304041: GTPase KRas [K07827]
- KRAS (112318275): LOW QUALITY PROTEIN: GTPase KRas [K07827]
- NRAS (112313707): GTPase NRas [K07828]
- ADCY1 (112306844): adenylate cyclase type 1 [K08041; EC 4.6.1.1]
- ADCY2 (112321008): adenylate cyclase type 2 [K08042; EC 4.6.1.1]
- ADCY3 (112297750): adenylate cyclase type 3 [K08043; EC 4.6.1.1]
- ADCY4 (112300586): adenylate cyclase type 4 [K08044; EC 4.6.1.1]
- ADCY5 (112320488): adenylate cyclase type 5 [K08045; EC 4.6.1.1]
- ADCY6 (112318673): adenylate cyclase type 6 isoform X1 [K08046; EC 4.6.1.1]
- ADCY7 (112296774): adenylate cyclase type 7 [K08047; EC 4.6.1.1]
- ADCY8 (112315487): adenylate cyclase type 8 isoform X1 [K08048; EC 4.6.1.1]
- ADCY9 (112298360): adenylate cyclase type 9 [K08049; EC 4.6.1.1]
- JUNB (112301469): transcription factor jun-B [K09028]
- CREB5 (112306927): cyclic AMP-responsive element-binding protein 5 isoform X1 [K09047]
- CREB3L2 (112299769): cyclic AMP-responsive element-binding protein 3-like protein 2 isoform X1 [K09048]
- CREB3L1 (112303463): cyclic AMP-responsive element-binding protein 3-like protein 1 isoform X1 [K09048]
- CREB3 (112304550): cyclic AMP-responsive element-binding protein 3 isoform X1 [K09048]
- CREB3L3 (112312688): cyclic AMP-responsive element-binding protein 3-like protein 3 isoform X1 [K09048]
- CREB3L4 (112316383): cyclic AMP-responsive element-binding protein 3-like protein 4 isoform X1 [K09048]
- ATF6B (112302085): cyclic AMP-dependent transcription factor ATF-6 beta isoform X1 [K09049]
- POU1F1 (112302608): POU domain transcription factor, class 1 [K09363]
- STAT1 (112307780): signal transducer and activator of transcription 1-alpha/beta isoform X1 [K11220]
- 112298561: signal transducer and activator of transcription 5A [K11223]
- STAT5B (112298560): signal transducer and activator of transcription 5B [K11224]
- ADCY10 (112297116): adenylate cyclase type 10 [K11265; EC 4.6.1.1]
- IRS1 (112307950): insulin receptor substrate 1 [K16172]
- IGFALS (112298290): insulin-like growth factor-binding protein complex acid labile subunit [K17256]
- IRS4 (112296869): LOW QUALITY PROTEIN: insulin receptor substrate 4 [K17446]
- SHC2 (112312297): SHC-transforming protein 2 [K17447]
- SHC3 (112307260): SHC-transforming protein 3 [K17448]
- SHC4 (112311774): SHC-transforming protein 4 [K17449]
- PRKCB (112304830): protein kinase C beta type [K19662; EC 2.7.11.13]
- PRKCG (112321262): protein kinase C gamma type [K19663; EC 2.7.11.13]
- MRAP2 (112319317): melanocortin-2 receptor accessory protein 2 [K25968]
